Lysine metabolism in Meiothermus ruber DSM 1279
Subsystem of EMBL GEMs Meiothermus ruber DSM 1279, a genome-scale metabolic model of Meiothermus ruber DSM 1279. It holds 16 reactions and 11 genes.
The model file names no subsystems; reactions are grouped by the subsystem or pathway that their identifiers have in BiGG, VMH, KEGG or MetaCyc, so a group may be only a fragment of its pathway.

1. Lysine oxygenase (LYSMO), EC 1.13.12.2
   L-Lysine + O2 => CO2 + H+ + H2O + 5-Aminopentanamide  (cytosol)

2. APENTAMAH, EC 3.5.1.30
   H2O + 5-Aminopentanamide => 5-Aminopentanoate + Ammonia  (cytosol)
   Genes: WP_013013257.1

3. 5-aminopentanoate:2-oxoglutarate aminotransferase (APTNAT), EC 2.6.1.48
   2-Oxoglutarate + 5-Aminopentanoate <=> L-Glutamate + 5-Oxopentanoate  (cytosol)
   Genes: WP_013015158.1

4. 2 aminoadipate transaminase (AATA), EC 2.6.1.39
   L-Glutamate + 2 Oxoadipate <=> 2-Oxoglutarate + L 2 Aminoadipate  (cytosol)

5. D Lysine2 oxoglutarate aminotransferase (DLYSOXGAT)
   2-Oxoglutarate + D-Lysine <=> D-Glutamate + 6-Amino-2-oxohexanoate  (cytosol)

6. PPD2CSPp spontaneous cyclization reaction (AOXHEXCYCL)
   6-Amino-2-oxohexanoate <=> H2O + Delta1-Piperideine-2-carboxylate  (cytosol)

7. L PipecolateNADP 2 oxidoreductase (1PPDCRc), EC 1.5.1.21
   H+ + NADPH + Delta1-Piperideine-2-carboxylate => NADP+ + L-Pipecolate  (cytosol)
   Genes: WP_013014709.1

8. L Pipecolateoxygen 1 6 oxidoreductase (LPCOXc), EC 1.5.3.7
   O2 + L-Pipecolate => H+ + Hydrogen peroxide + 2,3,4,5-Tetrahydropyridine-2-carboxylate  (cytosol)
   Genes: WP_013014041.1

9. AAPSAS (AADSACYCL), EC 1.2.1.31, 1.4.1.18
   H+ + H2O + 2,3,4,5-Tetrahydropyridine-2-carboxylate <=> L 2 Aminoadipate 6 semialdehyde  (cytosol)

10. L-aminoadipate-semialdehyde dehydrogenase (NADH) (AASAD3), EC 1.2.1.31
   H2O + NAD+ + L 2 Aminoadipate 6 semialdehyde => 2 H+ + NADH + L 2 Aminoadipate  (cytosol)

11. Glutarate-semialdehyde:NAD+ oxidoreductase (OXPTNDH), EC 1.2.1.20
   H2O + NAD+ + 5-Oxopentanoate => 2 H+ + NADH + Glutarate  (cytosol)
   Genes: WP_013012444.1 or WP_013012948.1 or WP_013013056.1

12. Glutaryl-CoA synthetase (GLCOAS), EC 6.2.1.6
   ATP + CoA + Glutarate => ADP + Phosphate + Glutaryl-CoA  (cytosol)
   Genes: WP_013013647.1

13. Glutaryl-CoA dehydrogenase (citosol) (GLUTCOADHc), EC 1.3.99.7
   FAD + H+ + Glutaryl-CoA => Crotonoyl-CoA + CO2 + FADH2  (cytosol)
   Genes: WP_013013114.1

14. Lysine racemase (LYSRC), EC 5.1.1.9
   L-Lysine <=> D-Lysine  (cytosol)

15. 2 Oxoadipatelipoamde 2 oxidoreductase decarboxylating and acceptor succinylating (OXOADLR), EC 1.2.4.2
   H+ + 2 Oxoadipate + Lipoamide => CO2 + S-Glutaryldihydrolipoamide  (cytosol)
   Genes: WP_013013797.1

16. Glutaryl CoAdihydrolipoamide S succinyltransferase (GLCOASYNT), EC 2.3.1.61
   CoA + S-Glutaryldihydrolipoamide => Dihydrolipoamide + Glutaryl-CoA  (cytosol)
   Genes: WP_013013798.1

Genes: WP_013014709.1, WP_013013257.1, WP_013015158.1, WP_013013647.1, WP_013013798.1, WP_013013114.1, WP_013014041.1, WP_013013797.1, WP_013012444.1, WP_013012948.1, WP_013013056.1